Organism: Lonicera japonica
Source: MapMan bin assignment (PLAZA 5.0)

Genes assigned to this bin (79):
Lj1A1030G34 Lj1A152T46 Lj1A933T64 Lj1A933T65 Lj1C1083T2 Lj2A100T70 Lj2A148T69 Lj2A218T56 Lj2A410T63 Lj2A576G23 Lj2A576G24 Lj2A577G28 Lj2A577T33 Lj2A589G34 Lj2C148T20 Lj2C148T21 Lj2C148T22 Lj2C149T5 Lj2C589G5 Lj2P148T60 Lj3A1050T28 Lj3A1050T29 Lj3C972G2 Lj3C972G3 Lj4A249G56
Lj4A31G85 Lj4A621T41 Lj4A696G53 Lj4A857G20 Lj4C621T3 Lj4C699G4 Lj4C700G2 Lj4C790T11 Lj5A244T55 Lj5A324G63 Lj5C245G2 Lj5C245T6 Lj6A29T62 Lj6A34T16 Lj6A40T10 Lj6C36G6 Lj6C588G11 Lj6C662T6 Lj6E36T0 Lj6P34G13 Lj6P589T0 Lj6P589T1 Lj6P590T4 Lj6P590T5 Lj6P603T0
Lj6P603T1 Lj6P604T16 Lj7A143G23 Lj7A338T35 Lj7A372G41 Lj7A373T37 Lj7A376T35 Lj7A409G59 Lj7A413G33 Lj7A413T40 Lj7A587G23 Lj7A588G13 Lj7A588G14 Lj7A589T63 Lj7C373G3 Lj7C412T8 Lj7C412T9 Lj7P587T11 Lj7P588T11 Lj8A344G10 Lj8A344G11 Lj8C1G6 Lj9A316T44 Lj9A423T70 Lj9A656T49
Lj9A727T22 Lj9C609T19 Lju41A32T67 Lju41A32T68

MapMan bin: Solute transport > carrier-mediated transport > DMT superfamily > solute transporter (UmamiT)
Identifier: 24.2.1.5
Parent bin: Solute transport > carrier-mediated transport > DMT superfamily
